Target: Slco1a4
Organism: Mus musculus (translated from human by orthology)
Evidence: text mining, prediction, high-throughput screens or automatic expansion of pathway diagrams; not curated as such by hand
Identifier: Q9EP96
Protein name: Solute carrier organic anion transporter family member 1A4

Text-mined or predicted regulation:
Nr1i2 (Nuclear receptor subfamily 1 group I member 2) induces transcription of Slco1a4 [ExTRI; PMID 19010908]
Transcription factors without a cited paper, each regulates transcription of Slco1a4: Ctcf, E2f1, Fos, Foxa1 [PAZAR, DoRothEA confidence D]